# Circadian entrainment - Physeter macrocephalus (sperm whale)
KEGG pathway pcad04713
Organism: Physeter macrocephalus (sperm whale) (Eukaryotes > Animals > Mammals > Artiodactyla)
The steps and any description are KEGG's general ones. This genome's genes are matched to them by orthology.
Class: Organismal Systems > Environmental adaptation

Circadian entrainment is a fundamental property by which the period of the internal biological clock is entrained by recurring exogenous signals, such that the organism's endocrine and behavioral rhythms are synchronized to environmental cues. In mammals, a master clock is located in the suprachiasmatic nuclei (SCN) of the hypothalamus and may synchronize circadian oscillators in peripheral tissues. Light signal is the dominant synchronizer for master SCN clock. Downstream from the retina, glutamate and PACAP are released and trigger the activation of signal transduction cascades, including CamKII and nNOS activity, cAMP- and cGMP-dependent protein kinases, and mitogen-activated protein kinase (MAPK). Of non-photic entrainment, important phase shifting capabilities have been found for melatonin, which inhibits light-induced phase shifts through inhibition of adenylate cyclase (AC). Multiple entrainment pathways converge into CREB regulation. In turn, phosphorylated CREB activates clock gene expression.

## Interactions and regulation (reference wiring, genes placed by orthology)
Key: -> activation, -| inhibition, => induced expression, =| repressed expression, --- binding, -+- dissociation, ..> indirect effect, -/- lost interaction, ... state change.
ITPR3 is linked to NOS1 and CALM1 group (CALM1, CALM3, CALML4, 102977506 [CALM], 102988232 [CALM], 102996886 [CALM], 129392645 [CALM]) via Calcium cation
CALM1 group -> CAMK2B group (CAMK2B, CAMK2D, CAMK2G, CAMK2A)
CAMK2B group -> NOS1 (phosphorylation)
CAMK2B group -> MAPK1/MAPK3 (indirect effect)
NOS1 is linked to MAPK1/MAPK3 and RASD1/114485188 [RASD1] via Nitric oxide
NOS1 --- 102985904 [NOS1AP]
102985904 [NOS1AP] --- RASD1/114485188 [RASD1]
RASD1/114485188 [RASD1] -> GNAI2 group (GNAI2, GNAI1, GNAI3, GNB1, GNB2, GNB3, GNB4, GNB5, GNG2, GNG3, GNG4, GNG5, GNG7, GNG8, GNG10, GNG11, GNG14, GNG12, GNGT1, GNGT2, 112062012 [GNG5], 112064782 [GNG5])
GNAI2 group -> MAPK1/MAPK3 (indirect effect)
MAPK1/MAPK3 -> RPS6KA5 (phosphorylation)
RPS6KA5 -> CREB1 (phosphorylation)
CREB1 => PER1/PER2/PER3; FOS
RYR2/RYR3/102976725 [RYR1] is linked to NOS1 and CALM1 group via Calcium cation
L-Glutamate is linked to GRIA1 group (GRIA1, GRIA2, GRIA3, GRIA4) and GRIN1 group (GRIN1, GRIN2B, GRIN2C, GRIN2D) (relation type not given)
GRIN1 group is linked to NOS1 and CALM1 group via Calcium cation
GRIN1 group -> CACNA1G/CACNA1H/CACNA1I (indirect effect)
CACNA1G/CACNA1H/CACNA1I is linked to NOS1 and CALM1 group via Calcium cation
GRIA1 group -> GRIN1 group (indirect effect)
GRIN1 group -> CACNA1C/CACNA1D (indirect effect)
CACNA1C/CACNA1D is linked to CALM1 group and NOS1 via Calcium cation
NOS1 is linked to GUCY1A2/GUCY1A1/GUCY1B1 via Nitric oxide
GUCY1A2/GUCY1A1/GUCY1B1 is linked to PRKG1/PRKG2 via 3',5'-Cyclic GMP
PRKG1/PRKG2 -> CREB1 (indirect effect)
ADCYAP1 -> ADCYAP1R1
ADCYAP1R1 -> GNAS group (GNAS, GNB1, GNB2, GNB3, GNB4, GNB5, GNG2, GNG3, GNG4, GNG5, GNG7, GNG8, GNG10, GNG11, GNG14, GNG12, GNGT1, GNGT2, 102987258 [GNAS], 102988341 [GNAS], 112062012 [GNG5], 112064782 [GNG5])
GNAS group -> ADCY1 group (ADCY1, ADCY2, ADCY3, ADCY4, ADCY5, ADCY6, ADCY7, ADCY8, ADCY9, ADCY10, 102995948 [ADCY10])
ADCY1 group is linked to PRKACB/PRKACA via 3',5'-Cyclic AMP
PRKACB/PRKACA -> CREB1 (phosphorylation)
PRKACB/PRKACA -> RPS6KA5 (indirect effect)
ADCYAP1R1 -> GNAS/102987258 [GNAS]/102988341 [GNAS]
GNAS/102987258 [GNAS]/102988341 [GNAS] -> ADCY1 group
GNAS/102987258 [GNAS]/102988341 [GNAS] -+- GNB1 group (GNB1, GNB2, GNB3, GNB4, GNB5, GNG2, GNG3, GNG4, GNG5, GNG7, GNG8, GNG10, GNG11, GNG14, GNG12, GNGT1, GNGT2, 112062012 [GNG5], 112064782 [GNG5])
GNB1 group -> MAPK1/MAPK3 (indirect effect)
RASD1/114485188 [RASD1] -| GNB1 group; PRKACB/PRKACA (indirect effect)
Melatonin is linked to MTNR1B (relation type not given)
MTNR1B -> GNAI2 group; GNB2 group (GNB1, GNB2, GNB3, GNB4, GNB5, GNG2, GNG3, GNG4, GNG5, GNG7, GNG8, GNG10, GNG11, GNG14, GNG12, GNGT1, GNGT2, 102979158 [GNAQ], 112062012 [GNG5], 112064782 [GNG5])
GNAI2 group -| ADCY1 group
GNB2 group -> PLCB3 group (PLCB3, PLCB1, PLCB2, PLCB4)
PLCB3 group is linked to PRKCA/PRKCB/PRKCG via Diacylglycerol
GNAI2 group -> KCNJ3 group (KCNJ3, KCNJ6, KCNJ9, KCNJ5)

## Genes
CALM1 (102976671): calmodulin-1 [K02183]
102977506: uncharacterized protein LOC102977506 [K02183]
102988232: calmodulin-alpha [K02183]
CALM3 (102988309): calmodulin-3 [K02183]
CALML4 (102993731): calmodulin-like protein 4 isoform X1 [K02183]
102996886: calmodulin-1-like [K02183]
129392645: neo-calmodulin-like [K02183]
PER2 (102989201): period circadian protein homolog 2 isoform X1 [K02633]
PRKCA (102974888): protein kinase C alpha type [K02677; EC 2.7.11.13]
MTNR1B (102974679): melatonin receptor type 1B [K04286]
PRKACB (102981091): cAMP-dependent protein kinase catalytic subunit beta isoform X1 [K04345; EC 2.7.11.11]
PRKACA (102995361): cAMP-dependent protein kinase catalytic subunit alpha isoform X1 [K04345; EC 2.7.11.11]
GNG14 (102976485): putative guanine nucleotide-binding protein G(I)/G(S)/G(O) subunit gamma-14 [K04347]
GNG12 (112063854): guanine nucleotide-binding protein G(I)/G(S)/G(O) subunit gamma-12 [K04347]
MAPK1 (102984305): mitogen-activated protein kinase 1 [K04371; EC 2.7.11.24]
MAPK3 (102989074): mitogen-activated protein kinase 3 [K04371; EC 2.7.11.24]
FOS (102982453): protein c-Fos [K04379]
RPS6KA5 (102989152): ribosomal protein S6 kinase alpha-5 isoform X1 [K04445; EC 2.7.11.1]
CAMK2B (102980540): calcium/calmodulin-dependent protein kinase type II subunit beta isoform X1 [K04515; EC 2.7.11.17]
CAMK2D (102988954): calcium/calmodulin-dependent protein kinase type II subunit delta isoform X25 [K04515; EC 2.7.11.17]
CAMK2G (102994812): calcium/calmodulin-dependent protein kinase type II subunit gamma isoform X2 [K04515; EC 2.7.11.17]
CAMK2A (102995187): calcium/calmodulin-dependent protein kinase type II subunit alpha [K04515; EC 2.7.11.17]
GNB1 (102986172): guanine nucleotide-binding protein G(I)/G(S)/G(T) subunit beta-1 [K04536]
GNB2 (102975750): guanine nucleotide-binding protein G(I)/G(S)/G(T) subunit beta-2 [K04537]
GNB4 (102990164): guanine nucleotide-binding protein subunit beta-4 [K04538]
GNB5 (102995518): guanine nucleotide-binding protein subunit beta-5 isoform X1 [K04539]
GNG3 (102975548): guanine nucleotide-binding protein G(I)/G(S)/G(O) subunit gamma-3 [K04540]
GNG4 (102976421): guanine nucleotide-binding protein G(I)/G(S)/G(O) subunit gamma-4 [K04541]
112062012: guanine nucleotide-binding protein G(I)/G(S)/G(O) subunit gamma-5 [K04542]
GNG5 (112063837): guanine nucleotide-binding protein G(I)/G(S)/G(O) subunit gamma-5 [K04542]
112064782: guanine nucleotide-binding protein G(I)/G(S)/G(O) subunit gamma-5 [K04542]
GNG7 (112067655): guanine nucleotide-binding protein G(I)/G(S)/G(O) subunit gamma-7 [K04543]
GNG8 (112067178): guanine nucleotide-binding protein G(I)/G(S)/G(O) subunit gamma-8 [K04544]
GNG10 (102985729): guanine nucleotide-binding protein G(I)/G(S)/G(O) subunit gamma-10 [K04545]
GNG11 (102994418): guanine nucleotide-binding protein G(I)/G(S)/G(O) subunit gamma-11 [K04546]
GNGT1 (112066479): guanine nucleotide-binding protein G(T) subunit gamma-T1 [K04548]
GNGT2 (112066563): LOW QUALITY PROTEIN: guanine nucleotide-binding protein G(I)/G(S)/G(O) subunit gamma-T2 [K04549]
ADCYAP1R1 (102982228): pituitary adenylate cyclase-activating polypeptide type I receptor [K04587]
GNAI2 (102996618): guanine nucleotide-binding protein G(i) subunit alpha-2 [K04630]
GNAI1 (102996666): guanine nucleotide-binding protein G(i) subunit alpha-1 [K04630]
GNAI3 (102997009): guanine nucleotide-binding protein G(i) subunit alpha-3 [K04630]
102987258: guanine nucleotide-binding protein G(s) subunit alpha [K04632]
102988341: guanine nucleotide-binding protein G(s) subunit alpha [K04632]
GNAS (102993267): guanine nucleotide-binding protein G(s) subunit alpha isoform X2 [K04632]
102979158: guanine nucleotide-binding protein G(q) subunit alpha [K04634]
CACNA1C (102989784): voltage-dependent L-type calcium channel subunit alpha-1C isoform X1 [K04850]
CACNA1D (102976068): voltage-dependent L-type calcium channel subunit alpha-1D isoform X1 [K04851]
CACNA1G (102996804): voltage-dependent T-type calcium channel subunit alpha-1G isoform X1 [K04854]
CACNA1H (102984905): voltage-dependent T-type calcium channel subunit alpha-1H isoform X1 [K04855]
CACNA1I (102986791): voltage-dependent T-type calcium channel subunit alpha-1I [K04856]
ITPR3 (102992034): inositol 1,4,5-trisphosphate receptor type 3 isoform X1 [K04960]
102976725: ryanodine receptor 1 isoform X1 [K04961]
RYR2 (102974889): ryanodine receptor 2 [K04962]
RYR3 (102995725): ryanodine receptor 3 isoform X6 [K04963]
KCNJ3 (102996655): G protein-activated inward rectifier potassium channel 1 [K04997]
KCNJ5 (102977820): G protein-activated inward rectifier potassium channel 4 [K04999]
KCNJ6 (102995845): G protein-activated inward rectifier potassium channel 2 [K05000]
KCNJ9 (102981203): G protein-activated inward rectifier potassium channel 3 [K05002]
GRIA1 (102979222): glutamate receptor 1 isoform X1 [K05197]
GRIA2 (102979311): glutamate receptor 2 isoform X1 [K05198]
GRIA3 (102977762): glutamate receptor 3 isoform X1 [K05199]
GRIA4 (102995572): glutamate receptor 4 isoform X1 [K05200]
GRIN1 (102987558): glutamate receptor ionotropic, NMDA 1 isoform X1 [K05208]
GRIN2B (102992015): glutamate receptor ionotropic, NMDA 2B [K05210]
GRIN2C (102978983): glutamate receptor ionotropic, NMDA 2C isoform X1 [K05211]
GRIN2D (102995656): glutamate receptor ionotropic, NMDA 2D [K05212]
ADCYAP1 (102987774): pituitary adenylate cyclase-activating polypeptide [K05262]
PLCB3 (102974165): 1-phosphatidylinositol 4,5-bisphosphate phosphodiesterase beta-3 [K05858; EC 3.1.4.11]
PLCB1 (102983015): 1-phosphatidylinositol 4,5-bisphosphate phosphodiesterase beta-1 isoform X1 [K05858; EC 3.1.4.11]
PLCB2 (102985636): 1-phosphatidylinositol 4,5-bisphosphate phosphodiesterase beta-2 [K05858; EC 3.1.4.11]
PLCB4 (102995357): 1-phosphatidylinositol 4,5-bisphosphate phosphodiesterase beta-4 isoform X2 [K05858; EC 3.1.4.11]
CREB1 (102989082): cyclic AMP-responsive element-binding protein 1 isoform X1 [K05870]
PRKG1 (102991499): cGMP-dependent protein kinase 1 isoform X1 [K07376; EC 2.7.11.12]
GNB3 (102982318): guanine nucleotide-binding protein G(I)/G(S)/G(T) subunit beta-3 [K07825]
GNG2 (102981323): guanine nucleotide-binding protein G(I)/G(S)/G(O) subunit gamma-2 isoform X2 [K07826]
RASD1 (102979726): RAS, dexamethasone-induced Ras-related protein 1 [K07843]
114485188: RAS, dexamethasone-induced Ras-related protein 1 [K07843]
ADCY1 (102981199): adenylate cyclase type 1 [K08041; EC 4.6.1.1]
ADCY2 (102991224): adenylate cyclase type 2 [K08042; EC 4.6.1.1]
ADCY3 (102989136): adenylate cyclase type 3 isoform X3 [K08043; EC 4.6.1.1]
ADCY4 (102985820): adenylate cyclase type 4 isoform X1 [K08044; EC 4.6.1.1]
ADCY5 (102983319): adenylate cyclase type 5 [K08045; EC 4.6.1.1]
ADCY6 (102986152): adenylate cyclase type 6 isoform X1 [K08046; EC 4.6.1.1]
ADCY7 (102985075): adenylate cyclase type 7 isoform X4 [K08047; EC 4.6.1.1]
ADCY8 (102975211): adenylate cyclase type 8 [K08048; EC 4.6.1.1]
ADCY9 (102995803): adenylate cyclase type 9 [K08049; EC 4.6.1.1]
ADCY10 (102978052): adenylate cyclase type 10 [K11265; EC 4.6.1.1]
102995948: LOW QUALITY PROTEIN: adenylate cyclase type 10-like [K11265; EC 4.6.1.1]
GUCY1A2 (102978888): guanylate cyclase soluble subunit alpha-2 [K12318; EC 4.6.1.2]
GUCY1A1 (102994352): guanylate cyclase soluble subunit alpha-1 isoform X2 [K12318; EC 4.6.1.2]
GUCY1B1 (102994635): guanylate cyclase soluble subunit beta-1 isoform X1 [K12319; EC 4.6.1.2]
NOS1 (102991967): nitric oxide synthase, brain [K13240; EC 1.14.13.39]
102985904: carboxyl-terminal PDZ ligand of neuronal nitric oxide synthase protein isoform X1 [K16513]
PRKG2 (102985621): cGMP-dependent protein kinase 2 isoform X1 [K19477; EC 2.7.11.12]
PRKCB (102974383): protein kinase C beta type [K19662; EC 2.7.11.13]
PRKCG (102983841): protein kinase C gamma type [K19663; EC 2.7.11.13]
PER1 (102992286): period circadian protein homolog 1 isoform X1 [K21944]
PER3 (102985412): period circadian protein homolog 3 isoform X2 [K21945]
